# RNA polymerase - Cimex lectularius (bed bug)
KEGG pathway clec03020
Organism: Cimex lectularius (bed bug) (Eukaryotes > Animals > Insects > other Insecta)
Genes are placed on KEGG's reference pathway by orthology. The organism may not use every step.
Class: Genetic Information Processing > Transcription

## Genes
- RpII140 (106669097): DNA-directed RNA polymerase II subunit RPB2 [K03010; EC 2.7.7.6]
- RpII215 (106674451): DNA-directed RNA polymerase II subunit RPB1 [K03006; EC 2.7.7.6]
- RpII33 (106665697): DNA-directed RNA polymerase II subunit RPB3 [K03011]
- Rpb11 (106669707): DNA-directed RNA polymerase II subunit RPB11 [K03008]
- Polr2D (106663200): DNA-directed RNA polymerase II 16 kDa polypeptide [K03012]
- Rpb7 (106669166): DNA-directed RNA polymerase II subunit RPB7 [K03015]
- RpII15 (106665481): DNA-directed RNA polymerase II subunit RPB9 [K03017]
- 106662724: uncharacterized protein LOC106662724 [K21987]
- RpIII128 (106662872): DNA-directed RNA polymerase III subunit RPC2 [K03021; EC 2.7.7.6]
- Polr3A (106663995): DNA-directed RNA polymerase III subunit RPC1 [K03018; EC 2.7.7.6]
- l(2)37Cg (106661887): probable DNA-directed RNA polymerases I and III subunit RPAC2 [K03020]
- Polr1C (106666562): DNA-directed RNA polymerases I and III subunit RPAC1 [K03027]
- Polr3C (106674286): DNA-directed RNA polymerase III subunit RPC3 [K03023]
- RpIIIC53 (106666372): DNA-directed RNA polymerase III subunit RPC4 [K03026]
- Polr3E (106666201): DNA-directed RNA polymerase III subunit RPC5 [K14721]
- Polr3F (106669875): probable DNA-directed RNA polymerase III subunit RPC6 [K03025]
- Polr3G (106668190): DNA-directed RNA polymerase III subunit RPC7-like [K03024]
- Polr3H (106671115): DNA-directed RNA polymerase III subunit RPC8 [K03022]
- 106673290: uncharacterized protein LOC106673290 isoform X1 [K25304]
- Polr3K (106664524): DNA-directed RNA polymerase III subunit RPC10 [K03019]
- RpI135 (106667134): DNA-directed RNA polymerase I subunit RPA2 [K03002; EC 2.7.7.6]
- RpI1 (106671124): DNA-directed RNA polymerase I subunit RPA1 [K02999; EC 2.7.7.6]
- RpI12 (106668707): DNA-directed RNA polymerase I subunit RPA12 [K03000]
- Polr1E (106664025): uncharacterized protein LOC106664025 [K03005]
- Rpb5 (106668338): DNA-directed RNA polymerases I, II, and III subunit RPABC1 [K03013]
- RpII18 (106662759): DNA-directed RNA polymerases I, II, and III subunit RPABC2 isoform X1 [K03014]
- Rpb8 (106662971): DNA-directed RNA polymerases I, II, and III subunit RPABC3 [K03016]
- Rpb10 (106663243): DNA-directed RNA polymerases I, II, and III subunit RPABC5 [K03007]
